# Protein homeostasis > ubiquitin-proteasome system > membrane-associated protein degradation > ER-associated protein degradation (ERAD) > substrate processing > deglycosylating peptide:N-glycanase (PNG1)

Organism: Utricularia gibba
Source: MapMan bin assignment (PLAZA 5.0)

Genes assigned to this bin (1):
- unitig_21.g20055

Identifier: 19.2.4.2.3.4
Parent bin: Protein homeostasis > ubiquitin-proteasome system > membrane-associated protein degradation > ER-associated protein degradation (ERAD) > substrate processing
